Polypeptide chain elongation in Urechidicola croceus

Class: Protein biosynthesis. Proteins placed by automatic annotation (unreviewed entries).

Other members. Genes: efp (LPB138_02650, A0A1D8P512)
